Organism: Triticum dicoccoides
Source: MapMan bin assignment (PLAZA 5.0)

Genes assigned to this bin (3):
- TRIDC4BG046120
- TRIDC5AG049280
- LOC119284809 (probable 26S proteasome non-ATPase regulatory subunit 3)

MapMan bin: Protein homeostasis > ubiquitin-proteasome system > 26S proteasome > 19S regulatory particle > non-ATPase components > regulatory component RPN3
Identifier: 19.2.5.2.2.3
Parent bin: Protein homeostasis > ubiquitin-proteasome system > 26S proteasome > 19S regulatory particle > non-ATPase components
